miR-517 relationship with ARCN1 and USP1
Organism: Pan troglodytes. WikiPathways WP3596.
This pathway was inferred from Homo sapiens pathway WP3596.gpml (WP3596_r137164) with a 83.0% conversion rate.
Classified as: regulatory pathway

Schematic summarizing predicted miR-517a relationships with ARCN1 and USP1.

A genomewide miRNA mimic toxicity screen indicates common and selective vulnerabilities of epithelial ovarian cancer cells. miR-517a targets a common vulnerability, primarily via its target ARCN1.

Proteins on this pathway have targeted assays available via the Assay Portal.

Steps of the pathway:
- hsa-miR-517a-3p -| ARCN1
- hsa-miR-517a-3p -| USP1
- ARCN1 -> Cell viability
- USP1 -> (ID1, ID2)
- (ID1, ID2) -| CDKN1A
- CDKN1A -| Cell cycle progression

Gene products (5): CDKN1A, ID1, USP1, ARCN1, ID2

References:
- Shields BB et al. (2015) A genome-scale screen reveals context-dependent ovarian cancer sensitivity to miRNA overexpression. Mol Syst Biol. PMID 26655797